Wybutosine-tRNA(Phe) biosynthesis in Gaeumannomyces tritici R3-111a-1

Class: tRNA modification. Proteins placed by automatic annotation (unreviewed entries).

Member: tRNA 4-demethylwyosine synthase (AdoMet-dependent) (EC 4.1.3.44). Genes: 20344225 (J3NR62)
  N(1)-methylguanosine(37) in tRNA(Phe) + pyruvate + S-adenosyl-L-methionine = 4-demethylwyosine(37) in tRNA(Phe) + 5'-deoxyadenosine + L-methionine + CO2 + H2O [RHEA:36347]
Member: tRNA(Phe) (4-demethylwyosine(37)-C(7)) aminocarboxypropyltransferase (EC 2.5.1.114). Genes: 20344838 (J3NSY1)
  4-demethylwyosine(37) in tRNA(Phe) + S-adenosyl-L-methionine = 4-demethyl-7-[(3S)-3-amino-3-carboxypropyl]wyosine(37) in tRNA(Phe) + S-methyl-5'-thioadenosine + H(+) [RHEA:36355]
Member: tRNA(Phe) [7-(3-amino-3-carboxypropyl)wyosine(37)-O]-methyltransferase (EC 2.1.1.290); tRNA(Phe) {7-[3-amino-3-(methoxycarbonyl)propyl]wyosine(37)-N}-methoxycarbonyltransferase (EC 2.3.1.231). Genes: 20351726 (J3PCQ0)
  7-[(3S)-3-amino-3-carboxypropyl]wyosine(37) in tRNA(Phe) + S-adenosyl-L-methionine = 7-[(3S)-(3-amino-3-methoxycarbonyl)propyl]wyosine(37) in tRNA(Phe) + S-adenosyl-L-homocysteine [RHEA:36903]
  7-[(3S)-(3-amino-3-methoxycarbonyl)propyl]wyosine(37) in tRNA(Phe) + S-adenosyl-L-methionine + CO2 = wybutosine(37) in tRNA(Phe) + S-adenosyl-L-homocysteine + 2 H(+) [RHEA:37119]
